Fluoroacetic acid toxicity
Organism: Bos taurus. WikiPathways WP4966.
This pathway was inferred from Homo sapiens pathway WP4966.gpml (WP4966_r141723) with a 100.0% conversion rate.
Classified as: altered metabolic pathway; altered citric acid cycle pathway; disease pathway

Pathway on fluoroacetic acid toxicity describing how it ultimately leads to disturbance of the Krebs cycle.

Interactions (the order is not curated; it follows the arrows of the diagram):
1. Fluoroacetaldehyde => Fluoroacetic acid (catalysed by (ALDH3A2, ALDH9A1, ALDH2))
2. Fluoroacetic acid + Acetate => Fluoroacetyl-CoA (catalysed by ACSS2)
3. Fluoroacetyl-CoA => Fluorocitric acid (catalysed by CS)
4. Fluorocitric acid => 4-Hydroxy-trans-aconitate (catalysed by ACO2)
5. 4-Hydroxy-trans-aconitate -| ACO2
6. Citric acid => Isocitric acid (catalysed by ACO2)

Genes and proteins (6): ACO2, ALDH3A2, ALDH9A1, ACSS2, ALDH2, CS

Metabolites: Isocitric acid, 4-Hydroxy-trans-aconitate, Fluoroacetic acid, Fluoroacetyl-CoA, Citric acid, Acetate, Fluoroacetaldehyde, Fluorocitric acid

Linked pathways: Citric acid cycle (Krebs cycle)
Diagram labels: Aldehyde dehydrogenases
References:
- Johnson BM et al. (2020) Metabolic and Pharmaceutical Aspects of Fluorinated Compounds. J Med Chem. PMID 32182061